(R)-mevalonate degradation in Anaerospora hongkongensis

Class: Metabolic intermediate metabolism. Proteins placed by automatic annotation (unreviewed entries).

Sub-pathway: (S)-3-hydroxy-3-methylglutaryl-CoA from (R)-mevalonate
Step 1 of 1: hydroxymethylglutaryl-CoA reductase (EC 1.1.1.88). Genes: EV210_106222 (A0A4R1Q051)
  (R)-mevalonate + 2 NAD(+) + CoA = (3S)-3-hydroxy-3-methylglutaryl-CoA + 2 NADH + 2 H(+) [RHEA:14833]
